L-isoleucine biosynthesis in Pseudoduganella guangdongensis

Class: Amino-acid biosynthesis. Proteins placed by automatic annotation (unreviewed entries).

Sub-pathway: 2-oxobutanoate from L-threonine
Step 1 of 1: threonine ammonia-lyase (EC 4.3.1.19). Genes: ilvA (GTP41_11720, A0A6N9HHL8)
  L-threonine = 2-oxobutanoate + NH4(+) [RHEA:22108]

Sub-pathway: L-isoleucine from 2-oxobutanoate
Step 1 of 4: acetolactate synthase (EC 2.2.1.6). Genes: GTP41_12285 (A0A6N9HGZ9), ilvN (GTP41_12290, A0A6N9HHQ2)
  2 pyruvate + H(+) = (2S)-2-acetolactate + CO2 [RHEA:25249]
Step 2 of 4: ketol-acid reductoisomerase (NADP(+)) (EC 1.1.1.86); ketol-acid reductoisomerase [NAD(P)(+)] (EC 1.1.1.383). Genes: ilvC (GTP41_12295, A0A6N9HHC5)
  (2R)-2,3-dihydroxy-3-methylbutanoate + NADP(+) = (2S)-2-acetolactate + NADPH + H(+) [RHEA:22068]
  (2R,3R)-2,3-dihydroxy-3-methylpentanoate + NADP(+) = (S)-2-ethyl-2-hydroxy-3-oxobutanoate + NADPH + H(+) [RHEA:13493]
Step 3 of 4: dihydroxy-acid dehydratase (EC 4.2.1.9). Genes: ilvD (GTP41_06340, A0A6N9HFX4)
  (2R,3R)-2,3-dihydroxy-3-methylpentanoate = (S)-3-methyl-2-oxopentanoate + H2O [RHEA:27694]
  (2R)-2,3-dihydroxy-3-methylbutanoate = 3-methyl-2-oxobutanoate + H2O [RHEA:24809]
